A KEGG organism pathway
Organism: Campylobacter molothri (Prokaryotes > Bacteria > Campylobacterota > Campylobacter)
Derived from the reference map by orthology, which does not show that the pathway is active here.
Only part of this genome's gene assignments is listed here.

## Interactions and regulation (reference wiring, genes placed by orthology)
- moaD activates moaE.
- thiS activates thiFIII.

## Genes
- CMOL_1244: tRNA-uridine 2-sulfurtransferase [K00566; EC 2.8.1.13]
- mnmA (CMOL_1307): tRNA-uridine 2-sulfurtransferase [K00566; EC 2.8.1.13]
- thiFIII (CMOL_0754): sulfur carrier protein ThiS adenylyltransferase [K03148; EC 2.7.7.73]
- thiS (CMOL_0755): sulfur carrier protein [K03154]
- moaE (CMOL_1185): molybdopterin synthase catalytic subunit [K03635; EC 2.8.1.12]
- moaD (CMOL_1184): sulfur-carrier protein [K03636]
- moaC (CMOL_1465): cyclic pyranopterin monophosphate synthase [K03637; EC 4.6.1.17]
- moaA (CMOL_1360): GTP 3',8-cyclase [K03639; EC 4.1.99.22]
- mogA (CMOL_0476): molybdopterin adenylyltransferase [K03831; EC 2.7.7.75]
- iscS (CMOL_1456): cysteine desulfurase [K04487; EC 2.8.1.7]

The pathway described above: Sulfur relay system - Campylobacter molothri
KEGG pathway cmol04122
Class: Genetic Information Processing > Folding, sorting and degradation
